Organism: Kineococcus radiotolerans SRS30216 = ATCC BAA-149. Proteins placed by automatic annotation (unreviewed entries).

Sub-pathway: L-alanine and anthranilate from L-kynurenine
Step 1 of 1: kynureninase (EC 3.7.1.3). Genes: Krad_1865 (A6W962)
  3-hydroxy-L-kynurenine + H2O = 3-hydroxyanthranilate + L-alanine + H(+) [RHEA:25143]
  L-kynurenine + H2O = anthranilate + L-alanine + H(+) [RHEA:16813]

Pathway: L-kynurenine degradation (amino-acid degradation) in Kineococcus radiotolerans SRS30216 = ATCC BAA-149.
